Pathway: Peptidoglycan biosynthesis - Halosquirtibacter xylanolyticus
KEGG pathway hxy00550
Organism: Halosquirtibacter xylanolyticus (Prokaryotes > Bacteria > Bacteroidota > Halosquirtibacter)
The steps and any description are KEGG's general ones. This genome's genes are matched to them by orthology.
Only part of this genome's gene assignments is listed here.
Class: Metabolism > Glycan biosynthesis and metabolism

Peptidoglycan is a macromolecule made of long aminosugar strands cross-linked by short peptides. It forms the cell wall in bacteria surrounding the cytoplasmic membrane. The glycan strands are typically comprised of repeating N-acetylglucosamine (GlcNAc) and N-acetylmuramic acid (MurNAc) disaccharides. Each MurNAc is linked to a peptide of three to five amino acid residues. Disaccharide subunits are first assembled on the cytoplasmic side of the bacterial membrane on a polyisoprenoid anchor (lipid I and II). Polymerization of disaccharide subunits by transglycosylases and cross-linking of glycan strands by transpeptidases occur on the other side of the membrane. Bacterial cell wall biosynthesis inhibitors form a major class of antibiotics.

Reactions:
- UDP-N-acetyl-alpha-D-glucosamine => UDP-N-acetyl-3-(1-carboxyvinyl)-D-glucosamine. Phosphoenolpyruvate + UDP-N-acetyl-alpha-D-glucosamine <=> UDP-N-acetyl-3-(1-carboxyvinyl)-D-glucosamine + Orthophosphate (R00660, EC 2.5.1.7). Catalysed by UDP-N-acetylglucosamine 1-carboxyvinyltransferase: murA (K5X82_06800).
- UDP-N-acetyl-3-(1-carboxyvinyl)-D-glucosamine => UDP-N-acetylmuramate. UDP-N-acetylmuramate + NAD+ <=> UDP-N-acetyl-3-(1-carboxyvinyl)-D-glucosamine + NADH + H+ (R03191, EC 1.3.1.98). Catalysed by UDP-N-acetylmuramate dehydrogenase: murB (K5X82_17275).
- UDP-N-acetylmuramate => UDP-N-acetylmuramoyl-L-alanine. ATP + UDP-N-acetylmuramate + L-Alanine <=> ADP + Orthophosphate + UDP-N-acetylmuramoyl-L-alanine (R03193, EC 6.3.2.8). Catalysed by UDP-N-acetylmuramate--alanine ligase: murC (K5X82_13515).
- UDP-N-acetylmuramoyl-L-alanine => UDP-N-acetylmuramoyl-L-alanyl-D-glutamate. ATP + UDP-N-acetylmuramoyl-L-alanine + D-Glutamate <=> ADP + Orthophosphate + UDP-N-acetylmuramoyl-L-alanyl-D-glutamate (R02783, EC 6.3.2.9). Catalysed by UDP-N-acetylmuramoylalanine--D-glutamate ligase: murD (K5X82_13530).
- UDPMurNAc(oyl-L-Ala-D-gamma-Glu-L-Lys-D-Ala-D-Ala) + di-trans,poly-cis-Undecaprenyl phosphate => MurAc(oyl-L-Ala-D-gamma-Glu-L-Lys-D-Ala-D-Ala)-diphospho-undecaprenol. UDPMurNAc(oyl-L-Ala-D-gamma-Glu-L-Lys-D-Ala-D-Ala) + di-trans,poly-cis-Undecaprenyl phosphate <=> UMP + MurAc(oyl-L-Ala-D-gamma-Glu-L-Lys-D-Ala-D-Ala)-diphospho-undecaprenol (R05629, EC 2.7.8.13). Catalysed by phospho-N-acetylmuramoyl-pentapeptide-transferase: mraY (K5X82_13535).
- MurAc(oyl-L-Ala-D-gamma-Glu-L-Lys-D-Ala-D-Ala)-diphospho-undecaprenol => Undecaprenyl-diphospho-N-acetylmuramoyl-(N-acetylglucosamine)-L-alanyl-gamma-D-glutamyl-L-lysyl-D-alanyl-D-alanine. MurAc(oyl-L-Ala-D-gamma-Glu-L-Lys-D-Ala-D-Ala)-diphospho-undecaprenol + UDP-N-acetyl-alpha-D-glucosamine <=> Undecaprenyl-diphospho-N-acetylmuramoyl-(N-acetylglucosamine)-L-alanyl-gamma-D-glutamyl-L-lysyl-D-alanyl-D-alanine + UDP (R05662, EC 2.4.1.227). Catalysed by UDP-N-acetylglucosamine--N-acetylmuramyl-(pentapeptide) pyrophosphoryl-undecaprenol N-acetylglucosamine transferase: murG (K5X82_13520).
- UDP-N-acetylmuramoyl-L-alanyl-D-glutamyl-6-carboxy-L-lysyl-D-alanyl-D-alanine + di-trans,poly-cis-Undecaprenyl phosphate => Undecaprenyl-diphospho-N-acetylmuramoyl-L-alanyl-D-glutamyl-meso-2,6-diaminopimeloyl-D-alanyl-D-alanine. UDP-N-acetylmuramoyl-L-alanyl-D-glutamyl-6-carboxy-L-lysyl-D-alanyl-D-alanine + di-trans,poly-cis-Undecaprenyl phosphate <=> UMP + Undecaprenyl-diphospho-N-acetylmuramoyl-L-alanyl-D-glutamyl-meso-2,6-diaminopimeloyl-D-alanyl-D-alanine (R05630, EC 2.7.8.13). Catalysed by phospho-N-acetylmuramoyl-pentapeptide-transferase: mraY.
- Undecaprenyl-diphospho-N-acetylmuramoyl-L-alanyl-D-glutamyl-meso-2,6-diaminopimeloyl-D-alanyl-D-alanine => Undecaprenyl-diphospho-N-acetylmuramoyl-(N-acetylglucosamine)-L-alanyl-D-glutamyl-meso-2,6-diaminopimeloyl-D-alanyl-D-alanine. Undecaprenyl-diphospho-N-acetylmuramoyl-L-alanyl-D-glutamyl-meso-2,6-diaminopimeloyl-D-alanyl-D-alanine + UDP-N-acetyl-alpha-D-glucosamine <=> Undecaprenyl-diphospho-N-acetylmuramoyl-(N-acetylglucosamine)-L-alanyl-D-glutamyl-meso-2,6-diaminopimeloyl-D-alanyl-D-alanine + UDP (R05032, EC 2.4.1.227). Catalysed by UDP-N-acetylglucosamine--N-acetylmuramyl-(pentapeptide) pyrophosphoryl-undecaprenol N-acetylglucosamine transferase: murG.
- UDP-N-acetyl-3-(1-carboxyvinyl)-D-glucosamine => UDP-N-acetylmuramate. UDP-N-acetylmuramate + NADP+ <=> UDP-N-acetyl-3-(1-carboxyvinyl)-D-glucosamine + NADPH + H+ (R03192, EC 1.3.1.98). Catalysed by UDP-N-acetylmuramate dehydrogenase: murB.
- di-trans,poly-cis-Undecaprenyl diphosphate => di-trans,poly-cis-Undecaprenyl phosphate. di-trans,poly-cis-Undecaprenyl diphosphate + H2O <=> di-trans,poly-cis-Undecaprenyl phosphate + Orthophosphate (R05627, EC 3.6.1.27). Catalysed by undecaprenyl-diphosphatase: K5X82_13135.

Other genes on the map:
- pbpC (K5X82_14020): penicillin-binding protein 1C [K05367; EC 2.4.99.28]
- mrdA (K5X82_15230): penicillin-binding protein 2 [K05515; EC 3.4.16.4]
- rodA (K5X82_15235): peptidoglycan glycosyltransferase [K05837; EC 2.4.99.28]
